Integrin signaling - Anopheles coustani
KEGG pathway acos04518
Organism: Anopheles coustani (Eukaryotes > Animals > Insects > Diptera)
Genes are placed on KEGG's reference pathway by orthology. The organism may not use every step.
Only part of this genome's gene assignments is listed here.

[Interactions and regulation (reference wiring, genes placed by orthology)]
- Key: -> activation, -| inhibition, => induced expression, =| repressed expression, --- binding, -+- dissociation, ..> indirect effect, -/- lost interaction, ... state change.
- wb group (wb, LanA, LanB1, LanB2) -> mys
- Col4a1/131258747 [COL2A] -> mys
- wb group -> mys
- Col4a1/131258747 [COL2A] -> mys
- wb group -> mys
- Tsp -> mys
- wb group -> mys
- Tsp -> mys
- Col4a1/131258747 [COL2A] -> mys
- Col4a1/131258747 [COL2A] -> mys
- wb group -> the complex of mys + mew
- Tsp -> mys
- Col4a1 group (Col4a1, Tsp, wb, LanA, LanB1, LanB2, 131258747 [COL2A]) -> the complex of mys + mew
- the complex of mys + mew -> rhea; Vinc; Pax; Actn; 131259129 [FERMT2]; the complex of parvin + stck + Ilk; Src64B
- Pax -> 131272724 [ACTB_G1]
- Vinc -> 131272724 [ACTB_G1]
- rhea -> 131272724 [ACTB_G1]
- the complex of parvin + stck + Ilk -> 131272724 [ACTB_G1]
- Actn -> 131272724 [ACTB_G1]
- Src64B -> Pi3K21B/Pi3K92E
- Pi3K21B/Pi3K92E -> Akt (indirect effect)
- Akt -> Tor (phosphorylation)
- Ilk -| 131259511 [GSK3B] (phosphorylation)
- Ilk -> Akt (phosphorylation)
- 131259511 [GSK3B] -| arm (phosphorylation)
- arm -> 131271825 [CCND2] (indirect effect)
- Mtl/131265100 [RAC1]/131266625 [RAC1] -> 131272724 [ACTB_G1] (indirect effect)
- Cdc42 -> 131272724 [ACTB_G1] (indirect effect)

[Genes]
- Pi3K92E (131268669): phosphatidylinositol-4,5-bisphosphate 3-kinase catalytic subunit alpha/beta/delta [K00922; EC 2.7.1.153]
- arm (131268607): catenin beta 1 [K02105]
- Pi3K21B (131266088): phosphoinositide-3-kinase regulatory subunit alpha/beta/delta [K02649]
- 131259511: glycogen synthase kinase 3 beta [K03083; EC 2.7.11.26]
- Egfr (131266376): epidermal growth factor receptor [K04361; EC 2.7.10.1]
- Mtl (131261221): ras-related C3 botulinum toxin substrate 1 [K04392]
- 131265100: ras-like GTP-binding protein RhoL [K04392]
- 131266625: ras-related protein Rac1 isoform X1 [K04392]
- Cdc42 (131261530): cell division control protein 42 [K04393]
- Akt (131259984): RAC serine/threonine-protein kinase [K04456; EC 2.7.11.1]
- Tsp (131260483): thrombospondin 2/3/4/5 [K04659]
- LanB2 (131265385): laminin, gamma 1 [K05635]
- LanB1 (131271738): laminin, beta 1 [K05636]
- wb (131264141): laminin, alpha 1/2 [K05637]
- 131272724: actin-1 [K05692]
- Actn (131261516): actinin alpha 1/4 [K05699]
- Vinc (131266377): vinculin [K05700]
- Src64B (131262738): tyrosine-protein kinase Src [K05704; EC 2.7.10.2]
- mys (131268654): integrin beta 1 [K05719]
- Pax (131266192): paxillin [K05760]
- Col4a1 (131267764): collagen alpha-1(IV) chain [K06237]
- LanA (131263014): laminin, alpha 3/5 [K06240]
- rhea (131263683): talin [K06271]
- Ilk (131262724): integrin-linked kinase [K06272; EC 2.7.11.1]
- parvin (131271477): parvin [K06275]
- mew (131269164): integrin alpha 7 [K06583]
- Tor (131266893): serine/threonine-protein kinase mTOR [K07203; EC 2.7.11.1]
- 131271825: G1/S-specific cyclin-D2 [K10151]
- 131259129: kindlin 2 [K17083]
- 131258747: collagen type II alpha [K19719]
- stck (131272046): LIM and senescent cell antigen-like-containing domain protein 1/2 [K23354]
